A KEGG organism pathway
Organism: Azospirillum argentinense (Prokaryotes > Bacteria > Alphaproteobacteria > Azospirillum)
Projected from a reference pathway through KEGG orthologs, so not all of it need apply to this organism.

## Genes
  fliE (D3093_05255): flagellar hook-basal body complex protein FliE [K02408]
  D3093_29770: flagellar basal body protein FliE [K02408]
  fliF (D3093_18525): flagellar M-ring protein FliF [K02409]
  fliF (D3093_28680): flagellar M-ring protein FliF [K02409]
  fliG (D3093_07310): flagellar motor switch protein FliG [K02410]
  fliG (D3093_28655): flagellar motor switch protein FliG [K02410]
  D3093_18530: flagellar assembly protein FliH [K02411]
  D3093_28675: fliH protein [K02411]
  fliI (D3093_18585): flagellar protein export ATPase FliI [K02412; EC 7.4.2.8]
  fliI (D3093_29755): flagellar protein export ATPase FliI [K02412; EC 7.4.2.8]
  D3093_18580: hypothetical protein [K02413]
  D3093_05395: flagellar hook-length control protein FliK [K02414]
  D3093_28705: flagellar hook-length control protein FliK [K02414]
  D3093_05340: flagellar basal body protein FliL [K02415]
  D3093_03235: hypothetical protein [K02415]
  D3093_03545: flagellar basal body rod protein [K02415]
  D3093_28685: flagellar basal body protein FliL [K02415]
  D3093_28740: hypothetical protein [K02415]
  fliM (D3093_05335): flagellar motor switch protein FliM [K02416]
  fliM (D3093_28690): flagellar motor switch protein FliM [K02416]
  fliN (D3093_01555): flagellar motor switch protein FliN [K02417]
  fliN (D3093_18535): flagellar motor switch protein FliN [K02417]
  fliN (D3093_28670): flagellar motor switch protein FliN [K02417]
  D3093_05280: hypothetical protein [K02418]
  fliP (D3093_05285): flagellar biosynthetic protein FliP [K02419]
  fliP (D3093_28665): flagellar biosynthetic protein FliP [K02419]
  fliQ (D3093_29775): flagellar biosynthetic protein FliQ [K02420]
  D3093_05250: flagellar biosynthetic protein FliQ [K02420]
  D3093_08215: flagellar biosynthetic protein FliQ [K02420]
  D3093_29790: flagellar biosynthesis protein [K02421]
  fliR (D3093_05245): flagellar type III secretion system protein FliR [K02421]
  flhA (D3093_29785): flagellar biosynthesis protein FlhA [K02400]
  flhB (D3093_05240): flagellar biosynthesis protein FlhB [K02401]
  flhB (D3093_29795): flagellar biosynthesis protein FlhB [K02401]
  flgA (D3093_05355): flagella basal body P-ring formation protein FlgA [K02386]
  flgA (D3093_28750): flagella basal body P-ring formation protein FlgA [K02386]
  D3093_29760: flagellar biosynthesis protein FlgG [K02387]
  flgB (D3093_05265): flagellar basal body rod protein FlgB [K02387]
  flgC (D3093_05260): flagellar basal body rod protein FlgC [K02388]
  flgC (D3093_29765): flagellar basal body rod protein FlgC [K02388]
  D3093_05400: flagellar hook assembly protein FlgD [K02389]
  D3093_12775: flagellar biosynthesis protein FlgD [K02389]
  D3093_28710: flagellar hook assembly protein FlgD [K02389]
  flgE (D3093_12770): flagellar hook protein FlgE [K02390]
  D3093_00100: flagellar hook-basal body complex protein [K02390]
  D3093_22485: flagellar hook-basal body complex protein [K02390]
  D3093_29840: flagellar hook protein FlgE [K02390]
  flgF (D3093_05345): flagellar basal-body rod protein FlgF [K02391]
  flgF (D3093_28760): flagellar basal-body rod protein FlgF [K02391]
  flgG (D3093_05350): flagellar basal-body rod protein FlgG [K02392]
  flgG (D3093_28755): flagellar basal-body rod protein FlgG [K02392]
  D3093_05360: flagellar basal body L-ring protein FlgH [K02393]
  D3093_28745: flagellar basal body L-ring protein FlgH [K02393]
  flgI (D3093_05380): flagellar basal body P-ring protein FlgI [K02394]
  D3093_29825: flagellar basal body P-ring protein FlgI [K02394]
  D3093_05385: flagellar biosynthesis protein FlgJ [K02395]
  D3093_29820: flagellar biosynthesis protein FlgJ [K02395]
  flgK (D3093_12755): flagellar hook-associated protein FlgK [K02396]
  flgK (D3093_22480): flagellar hook-associated protein FlgK [K02396]
  flgK (D3093_29835): flagellar hook-associated protein FlgK [K02396]
  D3093_12750: flagellar biosynthesis protein FlgL [K02397]
  D3093_29830: flagellar hook protein [K02397]
  D3093_12745: flagellin [K02406]
  D3093_13225: flagellin [K02406]
  D3093_15680: flagellin [K02406]
  D3093_29710: flagellin [K02406]
  D3093_12740: flagellar hook protein FliD [K02407]
  D3093_12735: flagellar protein FliS [K02422]
  D3093_18540: flagellar motor protein MotA [K02556]
  motA (D3093_20025): flagellar motor stator protein MotA [K02556]
  motA (D3093_28770): flagellar motor stator protein MotA [K02556]
  D3093_04580: peptidoglycan -binding protein [K02557]
  D3093_18660: chemotaxis protein MotB [K02557]
  D3093_28775: chemotaxis protein [K02557]
  D3093_05305: flagellar motor protein MotB [K02557]
  rpoD (D3093_05030): RNA polymerase sigma factor RpoD [K03086]
  rpoN (D3093_20465): RNA polymerase sigma-54 factor [K03092]

This pathway is Flagellar assembly - Azospirillum argentinense.
KEGG pathway aare02040
Class: Cellular Processes > Cell motility

## Related pathways
  Bacterial chemotaxis; Bacterial secretion system
